A KEGG organism pathway
Organism: Papilio xuthus (Asian swallowtail) (Eukaryotes > Animals > Insects > Lepidoptera)
Genes are placed on KEGG's reference pathway by orthology. The organism may not use every step.

Reaction sequence 1:
1) alpha-D-Glucose => alpha-D-Glucose 6-phosphate. ATP + alpha-D-Glucose <=> ADP + alpha-D-Glucose 6-phosphate (R01786, EC 2.7.1.1). Catalysed by hexokinase: 106118526, Hex-A (106122093). Alternatively: alpha-D-Glucose + ADP <=> alpha-D-Glucose 6-phosphate + AMP (R09085, EC 2.7.1.147). Catalysed by ADP-dependent glucokinase: 106113793.
2) alpha-D-Glucose 6-phosphate <=> D-Fructose 6-phosphate (R13199, EC 5.3.1.9). Catalysed by glucose-6-phosphate isomerase: Pgi (106126869).
3) D-Fructose 6-phosphate => D-Fructose 1,6-bisphosphate. ATP + D-Fructose 6-phosphate <=> ADP + D-Fructose 1,6-bisphosphate (R00756, EC 2.7.1.11). Catalysed by 6-phosphofructokinase 1: Pfk (106124577).
4) D-Fructose 1,6-bisphosphate <=> Glycerone phosphate + D-Glyceraldehyde 3-phosphate (R01068, EC 4.1.2.13). Catalysed by fructose-bisphosphate aldolase, class I: 106117623, 106117850.
5) Glycerone phosphate <=> D-Glyceraldehyde 3-phosphate. D-Glyceraldehyde 3-phosphate <=> Glycerone phosphate (R01015, EC 5.3.1.1). Catalysed by triosephosphate isomerase (TIM): Tpi (106126241).
6) D-Glyceraldehyde 3-phosphate <=> 3-Phospho-D-glyceroyl phosphate. D-Glyceraldehyde 3-phosphate + Orthophosphate + NAD+ <=> 3-Phospho-D-glyceroyl phosphate + NADH + H+ (R01061, EC 1.2.1.12). Catalysed by glyceraldehyde 3-phosphate dehydrogenase (phosphorylating): 106126706.
7) 3-Phospho-D-glyceroyl phosphate <=> 3-Phospho-D-glycerate. ATP + 3-Phospho-D-glycerate <=> ADP + 3-Phospho-D-glyceroyl phosphate (R01512, EC 2.7.2.3). Catalysed by phosphoglycerate kinase: Pgk (106117310).
8) 3-Phospho-D-glycerate <=> 2-Phospho-D-glycerate. 2-Phospho-D-glycerate <=> 3-Phospho-D-glycerate (R01518, EC 5.4.2.11). Catalysed by 2,3-bisphosphoglycerate-dependent phosphoglycerate mutase: Pglym (106117594).
9) 2-Phospho-D-glycerate <=> Phosphoenolpyruvate. 2-Phospho-D-glycerate <=> Phosphoenolpyruvate + H2O (R00658, EC 4.2.1.11). Catalysed by enolase 1/2/3: Eno (106115677), 106126148.
10) Phosphoenolpyruvate => Pyruvate. ATP + Pyruvate <=> ADP + Phosphoenolpyruvate (R00200, EC 2.7.1.40). Catalysed by pyruvate kinase: 106115734, 106120193, 106120206, 106120215, 106127533.

Reaction sequence 2:
1) Oxaloacetate => Phosphoenolpyruvate. GTP + Oxaloacetate <=> GDP + Phosphoenolpyruvate + CO2 (R00431, EC 4.1.1.32). Catalysed by phosphoenolpyruvate carboxykinase (GTP): 106125961. Alternatively: ITP + Oxaloacetate <=> IDP + Phosphoenolpyruvate + CO2 (R00726, EC 4.1.1.32). Catalysed by phosphoenolpyruvate carboxykinase (GTP): 106125961.
2) Phosphoenolpyruvate <=> 2-Phospho-D-glycerate. Reaction R00658 (Eno, 106126148), as in step 9 of reaction sequence 1.
3) 2-Phospho-D-glycerate <=> 3-Phospho-D-glycerate. Reaction R01518 (Pglym), as in step 8 of reaction sequence 1.
4) 3-Phospho-D-glycerate <=> 3-Phospho-D-glyceroyl phosphate. Reaction R01512 (Pgk), as in step 7 of reaction sequence 1.
5) 3-Phospho-D-glyceroyl phosphate <=> D-Glyceraldehyde 3-phosphate. Reaction R01061 (106126706), as in step 6 of reaction sequence 1.
6) D-Glyceraldehyde 3-phosphate <=> Glycerone phosphate. Reaction R01015 (Tpi), as in step 5 of reaction sequence 1.
7) Glycerone phosphate + D-Glyceraldehyde 3-phosphate <=> D-Fructose 1,6-bisphosphate. Reaction R01068 (106117623, 106117850), as in step 4 of reaction sequence 1.
8) D-Fructose 1,6-bisphosphate => D-Fructose 6-phosphate. D-Fructose 1,6-bisphosphate + H2O <=> D-Fructose 6-phosphate + Orthophosphate (R00762, EC 3.1.3.11). Catalysed by fructose-1,6-bisphosphatase I: fbp (106119540).

Reaction sequence 3:
1) Pyruvate + Thiamin diphosphate => 2-(alpha-Hydroxyethyl)thiamine diphosphate. Pyruvate + Thiamin diphosphate <=> 2-(alpha-Hydroxyethyl)thiamine diphosphate + CO2 (R00014, EC 1.2.4.1). Catalysed by pyruvate dehydrogenase E1 component subunit alpha: 106120745, 106120746; pyruvate dehydrogenase E1 component subunit beta: Pdhb (106115224).
2) 2-(alpha-Hydroxyethyl)thiamine diphosphate + Enzyme N6-(lipoyl)lysine <=> [Dihydrolipoyllysine-residue acetyltransferase] S-acetyldihydrolipoyllysine + Thiamin diphosphate (R03270, EC 1.2.4.1). Catalysed by pyruvate dehydrogenase E1 component subunit alpha: 106120745, 106120746; pyruvate dehydrogenase E1 component subunit beta: Pdhb.
3) [Dihydrolipoyllysine-residue acetyltransferase] S-acetyldihydrolipoyllysine <=> Acetyl-CoA + Enzyme N6-(dihydrolipoyl)lysine. Acetyl-CoA + Enzyme N6-(dihydrolipoyl)lysine <=> CoA + [Dihydrolipoyllysine-residue acetyltransferase] S-acetyldihydrolipoyllysine (R02569, EC 2.3.1.12). Catalysed by pyruvate dehydrogenase E2 component (dihydrolipoyllysine-residue acetyltransferase): muc (106126781).
- Alternative to steps 1-3: Pyruvate => Acetyl-CoA. Pyruvate + CoA + NAD+ <=> Acetyl-CoA + CO2 + NADH + H+ (R00209, EC 1.2.1.104). Catalysed by pyruvate dehydrogenase E1 component subunit alpha: 106120745, 106120746; pyruvate dehydrogenase E1 component subunit beta: Pdhb; dihydrolipoyl dehydrogenase: DLDH (106125487); pyruvate dehydrogenase E2 component (dihydrolipoyllysine-residue acetyltransferase): muc.
4) Enzyme N6-(dihydrolipoyl)lysine <=> Enzyme N6-(lipoyl)lysine. Enzyme N6-(dihydrolipoyl)lysine + NAD+ <=> Enzyme N6-(lipoyl)lysine + NADH + H+ (R07618, EC 1.8.1.4). Catalysed by dihydrolipoyl dehydrogenase: DLDH.

Further reactions:
- alpha-D-Glucose <=> beta-D-Glucose (R01602, EC 5.1.3.3). Catalysed by aldose 1-epimerase: 106113644, 106120753.
- beta-D-Glucose => beta-D-Glucose 6-phosphate. ATP + beta-D-Glucose <=> ADP + beta-D-Glucose 6-phosphate (R01600, EC 2.7.1.1). Catalysed by hexokinase: 106118526, Hex-A.
- beta-D-Glucose <=> beta-D-Glucose 6-phosphate. beta-D-Glucose + ADP <=> beta-D-Glucose 6-phosphate + AMP (R09086, EC 2.7.1.147). Catalysed by ADP-dependent glucokinase: 106113793.
- alpha-D-Glucose 6-phosphate => alpha-D-Glucose. alpha-D-Glucose 6-phosphate + H2O <=> alpha-D-Glucose + Orthophosphate (R01788, EC 3.1.3.9). Catalysed by glucose-6-phosphatase: G6P (106124950).
- alpha-D-Glucose 6-phosphate <=> beta-D-Glucose 6-phosphate (R02739, EC 5.1.3.15, 5.3.1.9). Catalysed by glucose-6-phosphate 1-epimerase: 106124985; glucose-6-phosphate isomerase: Pgi.
- alpha-D-Glucose 6-phosphate <=> beta-D-Fructose 6-phosphate (R02740, EC 5.3.1.9). Catalysed by glucose-6-phosphate isomerase: Pgi.
- 2,3-Bisphospho-D-glycerate => 2-Phospho-D-glycerate. 2,3-Bisphospho-D-glycerate + H2O <=> 2-Phospho-D-glycerate + Orthophosphate (R09532, EC 3.1.3.80). Catalysed by multiple inositol-polyphosphate phosphatase / 2,3-bisphosphoglycerate 3-phosphatase: 106115517, 106119189, 106125473, 106125474, 106127035.
- Acetate => Acetyl-CoA. ATP + Acetate + CoA <=> AMP + Diphosphate + Acetyl-CoA (R00235, EC 6.2.1.1). Catalysed by acetyl-CoA synthetase: AcCoAS (106113879).
- Acetaldehyde <=> Acetate. Acetaldehyde + NAD+ + H2O <=> Acetate + NADH + H+ (R00710, EC 1.2.1.3). Catalysed by aldehyde dehydrogenase (NAD+): 106114189, 106115672, 106115993, 106115999, Aldh (106119464), 106125995, 106126004; aldehyde dehydrogenase family 7 member A1: Aldh7A1 (106127152).
- (S)-Lactate <=> Pyruvate. (S)-Lactate + NAD+ <=> Pyruvate + NADH + H+ (R00703, EC 1.1.1.27). Catalysed by L-lactate dehydrogenase: Ldh (106113743).
- Ethanol <=> Acetaldehyde. Ethanol + NADP+ <=> Acetaldehyde + NADPH + H+ (R00746, EC 1.1.1.2). Catalysed by alcohol dehydrogenase (NADP+): 106120256, 106120365.
- Ethanol <=> Acetaldehyde. Ethanol + NAD+ <=> Acetaldehyde + NADH + H+ (R00754, EC 1.1.1.1). Catalysed by S-(hydroxymethyl)glutathione dehydrogenase / alcohol dehydrogenase: Fdh (106121447).
- D-Glucose 1-phosphate <=> alpha-D-Glucose 6-phosphate (R00959, EC 5.4.2.2). Catalysed by phosphoglucomutase: Pgm1 (106117190); phosphoglucomutase / phosphopentomutase: Pgm2a (106127489).

This pathway is Glycolysis / Gluconeogenesis - Papilio xuthus (Asian swallowtail).
KEGG pathway pxu00010
Class: Metabolism > Carbohydrate metabolism

Modules complete in this genome:
- Glycolysis, core module involving three-carbon compounds (M00002)
- Gluconeogenesis, oxaloacetate => fructose-6P (M00003)
- Glycolysis (Embden-Meyerhof pathway), glucose => pyruvate (M00001)
- Pyruvate oxidation, pyruvate => acetyl-CoA (M00307)
